Propanoyl-CoA degradation in Mycobacterium scrofulaceum

Class: Metabolic intermediate metabolism. Proteins placed by automatic annotation (unreviewed entries).

Sub-pathway: succinyl-CoA from propanoyl-CoA
Step 3 of 3: methylmalonyl-CoA mutase (EC 5.4.99.2). Genes: BST44_20180 (A0A1X0KAX3)
  (R)-methylmalonyl-CoA = succinyl-CoA [RHEA:22888]
